Riboflavin metabolism - Bradyrhizobium yuanmingense CB1024
KEGG pathway byu00740
Organism: Bradyrhizobium yuanmingense CB1024 (Prokaryotes > Bacteria > Alphaproteobacteria > Hyphomicrobiales)
The steps and any description are KEGG's general ones. This genome's genes are matched to them by orthology.
Only part of this genome's gene assignments is listed here.
Class: Metabolism > Metabolism of cofactors and vitamins

Reactions
* GTP => 2,5-Diamino-6-(5-phospho-D-ribosylamino)pyrimidin-4(3H)-one. GTP + 4 H2O <=> Formate + 2,5-Diamino-6-(5-phospho-D-ribosylamino)pyrimidin-4(3H)-one + 2 Orthophosphate (R00425, EC 3.5.4.25). Catalysed by 3,4-dihydroxy 2-butanone 4-phosphate synthase / GTP cyclohydrolase II: ribB (N2605_08800).
* D-Ribulose 5-phosphate => L-3,4-Dihydroxybutan-2-one 4-phosphate. D-Ribulose 5-phosphate <=> L-3,4-Dihydroxybutan-2-one 4-phosphate + Formate (R07281, EC 4.1.99.12). Catalysed by 3,4-dihydroxy 2-butanone 4-phosphate synthase / GTP cyclohydrolase II: ribB.
* Reduced FMN => Dimethylbenzimidazole. Reduced FMN + Oxygen <=> Dimethylbenzimidazole + D-Erythrose 4-phosphate + H2O (R09083, EC 1.13.11.79). Catalysed by 5,6-dimethylbenzimidazole synthase: bluB (N2605_11995).
